Organism: Pedobacter antarcticus 4BY. Proteins placed by automatic annotation (unreviewed entries).

Sub-pathway: sirohydrochlorin from precorrin-2
Step 1 of 1: precorrin-2 dehydrogenase (EC 1.3.1.76). Genes: N180_12505 (A0A081PJK3)
  precorrin-2 + NAD(+) = sirohydrochlorin + NADH + 2 H(+) [RHEA:15613]

Pathway: siroheme biosynthesis (porphyrin-containing compound metabolism) in Pedobacter antarcticus 4BY.
